L-kynurenine degradation in Idiomarina aquatica

Class: Amino-acid degradation. Proteins placed by automatic annotation (unreviewed entries).

Sub-pathway: L-alanine and anthranilate from L-kynurenine
Step 1 of 1: kynureninase (EC 3.7.1.3). Genes: kynU (DEU29_103157, A0A4R6PLA9)
  L-kynurenine + H2O = anthranilate + L-alanine + H(+) [RHEA:16813]
  3-hydroxy-L-kynurenine + H2O = 3-hydroxyanthranilate + L-alanine + H(+) [RHEA:25143]
